A KEGG organism pathway
Organism: Nocardia arthritidis (Prokaryotes > Bacteria > Actinomycetota > Nocardia)
Derived from the reference map by orthology, which does not show that the pathway is active here.
Only part of this genome's gene assignments is listed here.

Reactions
2-Oxo-2,3-dihydrofuran-5-acetate => 3-Oxoadipate. 2-Oxo-2,3-dihydrofuran-5-acetate + H2O <=> 3-Oxoadipate (R02991, EC 3.1.1.24). Catalysed by 3-oxoadipate enol-lactonase: F5544_05970.
Cyclohexane-1-carboxylate => trans-4-Hydroxycyclohexanecarboxylate. Cyclohexane-1-carboxylate + 2 Reduced ferredoxin + Oxygen + 2 H+ <=> trans-4-Hydroxycyclohexanecarboxylate + 2 Oxidized ferredoxin + H2O (R13327, EC 1.14.15.40). Catalysed by 3-phenylpropionate/trans-cinnamate dioxygenase ferredoxin reductase component: F5544_11330, F5544_24880.
2-Hydroxy-2,4-pentadienoate => 4-Hydroxy-2-oxopentanoate. 2-Hydroxy-2,4-pentadienoate + H2O <=> 4-Hydroxy-2-oxopentanoate (R02601, EC 4.2.1.80). Catalysed by 2-keto-4-pentenoate hydratase: F5544_02610.
4-Hydroxy-2-oxopentanoate => Acetaldehyde + Pyruvate. Acetaldehyde + Pyruvate <=> 4-Hydroxy-2-oxopentanoate (R00750, EC 4.1.3.39). Catalysed by 4-hydroxy 2-oxovalerate aldolase: dmpG (F5544_02620).
Acetaldehyde <=> Acetyl-CoA. Acetaldehyde + CoA + NAD+ <=> Acetyl-CoA + NADH + H+ (R00228, EC 1.2.1.10). Catalysed by acetaldehyde dehydrogenase: F5544_02615.
2-Hydroxymuconate <=> gamma-Oxalocrotonate (R03966, EC 5.3.2.6). Catalysed by 4-oxalocrotonate tautomerase: F5544_41230.
3-Oxoadipyl-CoA => Succinyl-CoA + Acetyl-CoA. Succinyl-CoA + Acetyl-CoA <=> CoA + 3-Oxoadipyl-CoA (R00829, EC 2.3.1.16). Catalysed by acetyl-CoA acyltransferase: F5544_06175, F5544_21860, F5544_36985, F5544_44535.
2-Carboxy-2,5-dihydro-5-oxofuran-2-acetate <=> 2-Oxo-2,3-dihydrofuran-5-acetate. 2-Carboxy-2,5-dihydro-5-oxofuran-2-acetate <=> 2-Oxo-2,3-dihydrofuran-5-acetate + CO2 (R03470, EC 4.1.1.44). Catalysed by 4-carboxymuconolactone decarboxylase: F5544_11085, F5544_40595.
Parapyruvate => Pyruvate. Parapyruvate <=> 2 Pyruvate (R00008, EC 4.1.3.17). Catalysed by 4-hydroxy-4-methyl-2-oxoglutarate aldolase: F5544_36420.
3-Hydroxypimeloyl-CoA => 3-Oxopimeloyl-CoA. 3-Hydroxypimeloyl-CoA + NAD+ <=> 3-Oxopimeloyl-CoA + NADH + H+ (R05305, EC 1.1.1.35). Catalysed by 3-hydroxyacyl-CoA dehydrogenase / enoyl-CoA hydratase / 3-hydroxybutyryl-CoA epimerase: F5544_01515.
3-Oxopimeloyl-CoA => Glutaryl-CoA. 3-Oxopimeloyl-CoA + CoA <=> Glutaryl-CoA + Acetyl-CoA (R05586, EC 2.3.1.16). Catalysed by acetyl-CoA acyltransferase: F5544_06175, F5544_21860, F5544_36985, F5544_44535.
Glutaryl-CoA => Crotonoyl-CoA. Glutaryl-CoA + Electron-transferring flavoprotein <=> Crotonoyl-CoA + Reduced electron-transferring flavoprotein + CO2 (R02488, EC 1.3.8.6). Catalysed by glutaryl-CoA dehydrogenase: F5544_38860.
Crotonoyl-CoA => (S)-3-Hydroxybutanoyl-CoA. (S)-3-Hydroxybutanoyl-CoA <=> Crotonoyl-CoA + H2O (R03026, EC 4.2.1.17). Catalysed by enoyl-CoA hydratase: F5544_07190, F5544_34830; 3-hydroxyacyl-CoA dehydrogenase / enoyl-CoA hydratase / 3-hydroxybutyryl-CoA epimerase: F5544_01515.
(S)-3-Hydroxybutanoyl-CoA => Acetoacetyl-CoA. (S)-3-Hydroxybutanoyl-CoA + NADP+ <=> Acetoacetyl-CoA + NADPH + H+ (R01976, EC 1.1.1.157). Catalysed by 3-hydroxybutyryl-CoA dehydrogenase: F5544_41665.
Acetoacetyl-CoA => Acetyl-CoA. 2 Acetyl-CoA <=> CoA + Acetoacetyl-CoA (R00238, EC 2.3.1.16, 2.3.1.9). Catalysed by acetyl-CoA C-acetyltransferase: F5544_01510, F5544_02735, F5544_02800, F5544_02820, F5544_07625, F5544_38930, F5544_43720, F5544_44045; acetyl-CoA acyltransferase: F5544_06175, F5544_21860, F5544_36985, F5544_44535.
4-Carboxy-4-hydroxy-2-oxoadipate <=> Oxaloacetate + Pyruvate (R00350, EC 4.1.3.17). Catalysed by 4-hydroxy-4-methyl-2-oxoglutarate aldolase: F5544_36420.
2,6-Dihydroxybenzoate => Resorcinol. 2,6-Dihydroxybenzoate <=> Resorcinol + CO2 (R11353, EC 4.1.1.103). Catalysed by gamma-resorcylate decarboxylase: F5544_30755.

The pathway described above: Benzoate degradation - Nocardia arthritidis
KEGG pathway nah00362
Class: Metabolism > Xenobiotics biodegradation and metabolism
